Heme synthesis in Micrococcus luteus RIT304
Subsystem of AGORA2 Micrococcus luteus RIT304, a genome-scale metabolic model of Micrococcus luteus RIT304, version 2.01. It holds 10 reactions and 9 genes.
Reactions are grouped by the subsystem they have in other AGORA2 strains.

- L-Glutamate 1-semialdehyde <=> 5-Amino-4-oxopentanoate in the cytoplasm. glutamate-1-semialdehyde aminotransferase (EC 5.4.3.8), encoded by Micrococcus_luteus_RIT304__.RAST.CDS.1396.
- 2 5-Amino-4-oxopentanoate => 2 Water + proton + Porphobilinogen in the cytoplasm. Porphobilinogen Synthase (EC 4.2.1.24), encoded by Micrococcus_luteus_RIT304__.RAST.CDS.1395.
- Water + 4 Porphobilinogen => Hydroxymethylbilane + 4 Ammonium in the cytoplasm. Hydroxymethylbilane Synthase (EC 2.5.1.61, 4.3.1.8), encoded by Micrococcus_luteus_RIT304__.RAST.CDS.1390.
- Hydroxymethylbilane => Water + Uroporphyrinogen III in the cytoplasm. Uroporphyrinogen-Iii Synthase (EC 4.2.1.75), encoded by Micrococcus_luteus_RIT304__.RAST.CDS.1391.
- 4 proton + Uroporphyrinogen III => 4 Carbon dioxide + Coproporphyrinogen III in the cytoplasm. Uroporphyrinogen Decarboxylase (Uroporphyrinogen Iii) (EC 4.1.1.37), encoded by Micrococcus_luteus_RIT304__.RAST.CDS.1386.
- Coproporphyrinogen III + 2 proton + O2 => 2 Carbon dioxide + 2 Water + Protoporphyrinogen IX in the cytoplasm. Coproporphyrinogen Oxidase (O2 Required) (EC 1.3.3.3), encoded by Micrococcus_luteus_RIT304__.RAST.CDS.40.
- 3 O2 + 2 Protoporphyrinogen IX => 6 Water + 2 Protoporphyrin in the cytoplasm. protoporphyrin hydrolase (EC 1.3.3.4), encoded by Micrococcus_luteus_RIT304__.RAST.CDS.1387.
- Fe2+ + Protoporphyrin => 2 proton + Protoheme in the cytoplasm. Ferrochelatase, Cytosol, encoded by Micrococcus_luteus_RIT304__.RAST.CDS.1389.
- Farnesyl diphosphate + Water + Protoheme => Heme O + Diphosphate in the cytoplasm. Heme O synthase (EC 2.5.1.-), encoded by Micrococcus_luteus_RIT304__.RAST.CDS.1072.
- UroporphyrinogenI + 4 proton => 4 Carbon dioxide + Coproporphyrinogen I in the cytoplasm. uroporphyrinogen decarboxylase (uroporphyrinogen I) (EC 4.1.1.37), encoded by Micrococcus_luteus_RIT304__.RAST.CDS.1386.